Phenylalanine metabolism in Lactobacillus casei ERR2221303
Subsystem of AGORA2 Lactobacillus casei ERR2221303, a genome-scale metabolic model of Lactobacillus casei ERR2221303, version 2.01. It holds 9 reactions and 6 genes.
Reactions are grouped by the subsystem they have in other AGORA2 strains.

reaction | equation | compartment | EC | gene rule | PMID
3-deoxy-D-arabino-heptulosonate 7-phosphate synthetase | D-Erythrose 4-phosphate + H2O + Phosphoenolpyruvate -> 2-Dehydro-3-deoxy-D-arabino-heptonate 7-phosphate + phosphate | cytoplasm | 4.1.2.15 | - | -
3-dehydroquinate synthase | 2-Dehydro-3-deoxy-D-arabino-heptonate 7-phosphate -> 3-Dehydroquinate + phosphate | cytoplasm | 4.2.3.4 | - | -
3-dehydroquinate dehydratase, irreversible | 3-Dehydroquinate -> 3-Dehydroshikimate + H2O | cytoplasm | 4.2.1.10 | - | -
shikimate dehydrogenase | 3-Dehydroshikimate + H+ + NADPH <-> NADP+ + Shikimate | cytoplasm | 1.1.1.25 | ERR2221303.contigs.RAST.CDS.321 or ERR2221303.contigs.RAST.CDS.323 | -
shikimate kinase | ATP + Shikimate -> ADP + H+ + Shikimate 5-phosphate | cytoplasm | 2.7.1.71 | - | -
3-phosphoshikimate 1-carboxyvinyltransferase | Phosphoenolpyruvate + Shikimate 5-phosphate <-> 5-O-(1-Carboxyvinyl)-3-phosphoshikimate + phosphate | cytoplasm | 2.5.1.19 | - | -
chorismate synthase | 5-O-(1-Carboxyvinyl)-3-phosphoshikimate -> chorismate + phosphate | cytoplasm | 4.2.3.5 | - | -
L-arogenate:2-oxoglutarate aminotransferase | L-Arogenate + Oxaloacetate <-> L-aspartate + Prephenate | cytoplasm | 2.6.1.57 | ERR2221303.contigs.RAST.CDS.931 or ERR2221303.contigs.RAST.CDS.2753 | -
Phenylalanine Transaminase | 2-Oxoglutarate + L-phenylalanine <-> L-glutamate + keto-phenylpyruvate | cytoplasm | 2.6.1.1, 2.6.1.42, 2.6.1.5, 2.6.1.57, 2.6.1.58, 2.6.1.9 | ERR2221303.contigs.RAST.CDS.2753 or ERR2221303.contigs.RAST.CDS.931 or ((ERR2221303.contigs.RAST.CDS.2350 or ERR2221303.contigs.RAST.CDS.2360) and unknown gene) | -

Genes: ERR2221303.contigs.RAST.CDS.931, ERR2221303.contigs.RAST.CDS.2753, ERR2221303.contigs.RAST.CDS.2350, ERR2221303.contigs.RAST.CDS.2360, ERR2221303.contigs.RAST.CDS.321, ERR2221303.contigs.RAST.CDS.323